Clade-specific metabolism > Brassicaceae > glucosinolate biosynthesis
Gossypium hirsutum, MapMan bin assignment (PLAZA 5.0)

Identifier: 30.1.1
Parent bin: Clade-specific metabolism > Brassicaceae
Child terms with annotated genes: Clade-specific metabolism > Brassicaceae > glucosinolate biosynthesis > secondary modifications (3); Clade-specific metabolism > Brassicaceae > glucosinolate biosynthesis > methylthioalkylmalate isomerase heterodimer (11); Clade-specific metabolism > Brassicaceae > glucosinolate biosynthesis > methylthioalkylmalate dehydrogenase (IPMDH) (2); Clade-specific metabolism > Brassicaceae > glucosinolate biosynthesis > benzenic and indolic core structure (5); Clade-specific metabolism > Brassicaceae > glucosinolate biosynthesis > gamma-glutamyl peptidase (9)

Clade-specific metabolism > Brassicaceae > glucosinolate biosynthesis > secondary modifications (3):
Gohir.D08G048600, Gohir.A11G170100, Gohir.D11G177100

Clade-specific metabolism > Brassicaceae > glucosinolate biosynthesis > methylthioalkylmalate isomerase heterodimer (11):
Gohir.A09G059800, Gohir.D04G150500, Gohir.A09G059700, Gohir.A03G168700, Gohir.A04G110300, Gohir.D09G059100, Gohir.D09G059000, Gohir.A09G227100, Gohir.D04G150600, Gohir.D02G191900, Gohir.D09G228100

Clade-specific metabolism > Brassicaceae > glucosinolate biosynthesis > methylthioalkylmalate dehydrogenase (IPMDH) (2):
Gohir.A10G072700, Gohir.D10G078300

Clade-specific metabolism > Brassicaceae > glucosinolate biosynthesis > benzenic and indolic core structure (5):
- Gohir.D05G280500
- Gohir.D11G164300
- Gohir.D10G186600
- Gohir.A11G157300
- Gohir.D10G186700

Clade-specific metabolism > Brassicaceae > glucosinolate biosynthesis > gamma-glutamyl peptidase (9):
Gohir.A03G177900 Gohir.A04G116200 Gohir.A08G087600 Gohir.A13G050100 Gohir.D02G201600 Gohir.D04G157800 Gohir.D08G098500 Gohir.D13G048833 Gohir.D13G048900
